Pentose phosphate pathway in Brevibacterium senegalense JC43
Subsystem of AGORA2 Brevibacterium senegalense JC43, a genome-scale metabolic model of Brevibacterium senegalense JC43, version 2.01. It holds 9 reactions and 10 genes.

1. 2-Deoxy-D-ribose-5-phosphate acetaldehyde-lyase, EC 4.1.2.4
   2-deoxy-D-ribose 5-phosphate(2-) <=> Acetaldehyde + Glyceraldehyde 3-phosphate  (cytosol)
   Genes: HGBR_RS03420

2. Transaldolase, EC 2.2.1.2
   Glyceraldehyde 3-phosphate + Sedoheptulose 7-phosphate <=> D-Erythrose 4-phosphate + D-Fructose 6-phosphate  (cytosol)
   Genes: HGBR_RS00955

3. Sedoheptulose 1,7-bisphosphate D-glyceraldehyde-3-phosphate-lyase, EC 4.1.2.13
   Sedoheptulose 1,7-bisphosphate <=> Dihydroxyacetone phosphate + D-Erythrose 4-phosphate  (cytosol)
   Genes: HGBR_RS05305

4. Transketolase, EC 2.2.1.1
   D-Erythrose 4-phosphate + D-xylulose 5-phosphate(2-) <=> D-Fructose 6-phosphate + Glyceraldehyde 3-phosphate  (cytosol)
   Genes: HGBR_RS00950

5. Transketolase, EC 2.2.1.1
   alpha-D-Ribose 5-phosphate + D-xylulose 5-phosphate(2-) <=> Glyceraldehyde 3-phosphate + Sedoheptulose 7-phosphate  (cytosol)
   Genes: HGBR_RS00950

6. ATPSedoheptulose 7-phosphate 1-phosphotransferase, EC 2.7.1.11
   ATP + Sedoheptulose 7-phosphate => ADP + H+ + Sedoheptulose 1,7-bisphosphate  (cytosol)
   Genes: HGBR_RS11055

7. Phosphoribosylpyrophosphate Synthetase, EC 2.7.6.1
   ATP + alpha-D-Ribose 5-phosphate <=> AMP + H+ + 5-Phospho-alpha-D-ribose 1-diphosphate  (cytosol)
   Genes: HGBR_RS09500

8. Ribose-5-Phosphate Isomerase, EC 5.3.1.6
   alpha-D-Ribose 5-phosphate <=> D-ribulose 5-phosphate(2-)  (cytosol)
   Genes: HGBR_RS02615 or HGBR_RS10175 or HGBR_RS00045

9. Ribulose 5-Phosphate 3-Epimerase, EC 5.1.3.1
   D-ribulose 5-phosphate(2-) <=> D-xylulose 5-phosphate(2-)  (cytosol)
   Genes: HGBR_RS01175